MapMan bin: Solute transport > carrier-mediated transport > MFS superfamily > small solute transporter (BT1)
Species: Daucus carota
Database: MapMan bin assignment (PLAZA 5.0)
Identifier: 24.2.2.5
Parent bin: Solute transport > carrier-mediated transport > MFS superfamily

Genes assigned to this bin (7):
DCAR_003014, DCAR_003015, DCAR_009030, DCAR_022554, DCAR_024296, DCAR_025538, DCAR_027227
